L-proline degradation into L-glutamate in Streptomyces himalayensis subsp. aureolus

Class: Amino-acid degradation. Proteins placed by automatic annotation (unreviewed entries).

Sub-pathway: L-glutamate from L-proline
Step 1 of 2: proline dehydrogenase (EC 1.5.5.2). Genes: H1V43_33345 (A0A7W2D7K7)
  L-proline + a quinone = (S)-1-pyrroline-5-carboxylate + a quinol + H(+) [RHEA:23784]
Step 2 of 2: L-glutamate gamma-semialdehyde dehydrogenase (EC 1.2.1.88). Genes: pruA (H1V43_33340, A0A7W2D7K8)
  L-glutamate 5-semialdehyde + NAD(+) + H2O = L-glutamate + NADH + 2 H(+) [RHEA:30235]
